Organism: Pollutimonas thiosulfatoxidans. Proteins placed by automatic annotation (unreviewed entries).

Sub-pathway: AMP from ADP
Step 1 of 1: adenylate kinase (EC 2.7.4.3). Genes: adk (CKA81_03765, A0A410GA24)
  AMP + ATP = 2 ADP [RHEA:12973]

Sub-pathway: AMP from adenine
Step 1 of 1: adenine phosphoribosyltransferase (EC 2.4.2.7). Genes: apt (CKA81_15965, A0A410GFV9)
  AMP + diphosphate = 5-phospho-alpha-D-ribose 1-diphosphate + adenine [RHEA:16609]

Pathway: AMP biosynthesis via salvage pathway (purine metabolism) in Pollutimonas thiosulfatoxidans.
